Pyrroloquinoline quinone biosynthesis in Paraburkholderia caballeronis

Class: Cofactor biosynthesis. Proteins placed by automatic annotation (unreviewed entries).

Member: pyrroloquinoline-quinone synthase (EC 1.3.3.11). Genes: pqqC (SAMN05192542_104402, A0A1H7LL23)
  6-(2-amino-2-carboxyethyl)-7,8-dioxo-1,2,3,4,7,8-hexahydroquinoline-2,4-dicarboxylate + 3 O2 = pyrroloquinoline quinone + 2 H2O2 + 2 H2O + H(+) [RHEA:10692]
Member: PqqA peptide cyclase (EC 1.21.98.4). Genes: pqqE (SAMN05192542_104400, A0A1H7LKT4)
  [PQQ precursor protein] + S-adenosyl-L-methionine = E-Y cross-linked-[PQQ precursor protein] + 5'-deoxyadenosine + L-methionine + H(+) [RHEA:56836]
Other members. Genes: SAMN05192542_104401 (A0A1H7LMC3), pqqB (SAMN05192542_104403, A0A1H7LMH0)
